A KEGG organism pathway
Organism: Sphingobacterium faecium (Prokaryotes > Bacteria > Bacteroidota > Sphingobacterium)
Derived from the reference map by orthology, which does not show that the pathway is active here.

Reactions
  5-Oxopentanoate <=> Glutarate. 5-Oxopentanoate + NAD+ + H2O <=> Glutarate + NADH + H+ (R02401, EC 1.2.1.20). Catalysed by succinate-semialdehyde dehydrogenase / glutarate-semialdehyde dehydrogenase: MUK51_01205.
  Glutaryl-CoA => Crotonoyl-CoA. Glutaryl-CoA + Electron-transferring flavoprotein <=> Crotonoyl-CoA + Reduced electron-transferring flavoprotein + CO2 (R02488, EC 1.3.8.6). Catalysed by glutaryl-CoA dehydrogenase: MUK51_01450, MUK51_16100.
  Acetoacetyl-CoA => Acetyl-CoA. 2 Acetyl-CoA <=> CoA + Acetoacetyl-CoA (R00238, EC 2.3.1.9). Catalysed by acetyl-CoA C-acetyltransferase: MUK51_12395.
  L-2-Aminoadipate 6-semialdehyde <=> L-2-Aminoadipate (R13037). Catalysed by L-aminoadipate-semialdehyde dehydrogenase: MUK51_16105.
  [Dihydrolipoyllysine-residue succinyltransferase] S-glutaryldihydrolipoyllysine => Glutaryl-CoA. Glutaryl-CoA + Enzyme N6-(dihydrolipoyl)lysine <=> CoA + [Dihydrolipoyllysine-residue succinyltransferase] S-glutaryldihydrolipoyllysine (R02571, EC 2.3.1.61). Catalysed by 2-oxoglutarate dehydrogenase E2 component (dihydrolipoamide succinyltransferase): odhB (MUK51_13015), MUK51_14485.
  Enzyme N6-(dihydrolipoyl)lysine => Enzyme N6-(lipoyl)lysine. Enzyme N6-(dihydrolipoyl)lysine + NAD+ <=> Enzyme N6-(lipoyl)lysine + NADH + H+ (R07618, EC 1.8.1.4). Catalysed by dihydrolipoyl dehydrogenase: lpdA (MUK51_15220), lpdA (MUK51_15235).
  4-Trimethylammoniobutanal => 4-Trimethylammoniobutanoate. 4-Trimethylammoniobutanal + NAD+ + H2O <=> 4-Trimethylammoniobutanoate + NADH + H+ (R03283, EC 1.2.1.3). Catalysed by aldehyde dehydrogenase (NAD+): MUK51_04855.

The pathway described above: Lysine degradation - Sphingobacterium faecium
KEGG pathway sfae00310
Class: Metabolism > Amino acid metabolism
